Guanine degradation in Hippocampus comes

Class: Purine metabolism. Proteins placed by automatic annotation (unreviewed entries).

Sub-pathway: xanthine from guanine
Step 1 of 1: guanine deaminase (EC 3.5.4.3). Genes: ENSHCOG00000017678.1 (A0A3Q2Z4A8)
  guanine + H2O + H(+) = xanthine + NH4(+) [RHEA:14665]
